MapMan bin: Protein biosynthesis > organelle machinery > translation initiation > initiation factor (IF-1)
Species: Oryza sativa Kitaake
Database: MapMan bin assignment (PLAZA 5.0)
Identifier: 17.7.3.2
Parent bin: Protein biosynthesis > organelle machinery > translation initiation

Genes assigned to this bin (9):
- OsKitaake07g128250
- OsKitaake03g268500
- OsKitaakeM050503
- OsKitaake12g069101
- OsKitaake01g354600
- OsKitaake01g354280
- OsKitaake05g156500
- OsKitaake01g286333
- OsKitaake07g262100
